Type VI secretion system in Klebsiella aerogenes KCTC 2190

Genome GCF_000215745.1 (Gammaproteobacteria); 17 of 25 orthologous groups present.

- TssA, Type VI secretion system cap component TssA/VasJ/EvfE, contains ImpA_N domain (COG3515): EAE_RS19685 (WP_015705460.1, 336 aa), EAE_RS20940 (WP_015705634.1, 446 aa), EAE_RS20990 (WP_015705644.1, 524 aa)
- TssB, Type VI secretion system sheath component TssB/VipA/Hcp2 (COG3516): EAE_RS19680 (WP_015366559.1, 174 aa), EAE_RS21015 (WP_015366297.1, 163 aa)
- TssC, Type VI secretion system sheath component TssC/VipB (COG3517): EAE_RS19675 (WP_015705459.1, 499 aa), EAE_RS21010 (WP_015705647.1, 511 aa)
- TssD, Type VI secretion system tube protein TssD/Hcp (COG3157): EAE_RS03310 (WP_015369713.1, 160 aa), EAE_RS19670 (WP_015366565.1, 160 aa), EAE_RS21005 (WP_015366299.1, 163 aa)
- TssE, Type VI secretion system baseplate component TssE (COG3518): EAE_RS19635 (WP_015705452.1, 187 aa), EAE_RS20945 (WP_015705635.1, 147 aa)
- TssF, Type VI secretion system baseplate component TssF/VasA (COG3519): EAE_RS19630 (WP_015705451.1, 623 aa), EAE_RS22140 (WP_015705811.1, 586 aa)
- TssG, Type VI secretion system baseplate component TssG (COG3520): EAE_RS19625 (WP_015705450.1, 347 aa), EAE_RS22135 (WP_015705810.1, 361 aa)
- TssI, Type VI secretion system spike component VgrG/TssI (COG3501): EAE_RS16200 (WP_015704982.1, 836 aa), EAE_RS19600 (WP_015705445.1, 798 aa), EAE_RS22115 (WP_015705807.1, 738 aa), EAE_RS22205 (WP_015705822.1, 792 aa)
- TssJ, Type VI secretion system outer membrane lipoprotein TssJ/VasD/EvfM/SciN (COG3521): EAE_RS19710 (WP_015366553.1, 168 aa), EAE_RS20950 (WP_175879567.1, 178 aa), EAE_RS22130 (WP_015705809.1, 179 aa)
- TssK, Type VI secretion system baseplate component TssK/ImpJ/VasE (COG3522): EAE_RS19705 (WP_015366554.1, 447 aa), EAE_RS22220 (WP_015705825.1, 447 aa)
- TssL, Type VI secretion system membrane component TssL/VasF/DotU (COG3455): EAE_RS19700 (WP_015705462.1, 409 aa), EAE_RS22215 (WP_015705824.1, 221 aa)
- TssM, Type VI secretion system membrane component TssM/ImcF/VasK (COG3523): EAE_RS19695 (WP_015705461.1, 1203 aa), EAE_RS22145 (WP_015705812.1, 1127 aa)
- Fha1, Type VI secretion system component, contains N-terminal FHA domain (COG3456): EAE_RS19655 (WP_015705456.1, 575 aa)
- PAAR, Type VI secretion system tip component, contains N-terminal Pro-Ala-Ala-Arg (PAAR) domain (COG4104): EAE_RS16220 (WP_015704986.1, 85 aa), EAE_RS22200 (WP_015366096.1, 85 aa)
- TagF, Type VI secretion system regulator TagF/ImpM/SciT (COG3913): EAE_RS19690 (WP_015366557.1, 235 aa)
- TagJ, Type VI secretion system component TagJ/ImpE (COG4455): EAE_RS19640 (WP_015705453.1, 264 aa)
- VasL, Type VI secretion system-associated protein VasL/EvfB (COG6041): EAE_RS20940 (WP_015705634.1, 446 aa)
Not found in this genome: TssN (COG6047), TssO (COG6048), TagO (COG6040), Tai4 (COG6045), Tsi6 (COG6042), Tsi6 (COG6043), TsiV (COG6046), Tae4 (COG6044)
